# Bacterial chemotaxis - Stenotrophomonas rhizophila
KEGG pathway srh02030
Organism: Stenotrophomonas rhizophila (Prokaryotes > Bacteria > other Gammaproteobacteria > Stenotrophomonas)
Projected from a reference pathway through KEGG orthologs, so not all of it need apply to this organism.
Class: Cellular Processes > Cell motility

Chemotaxis is the process by which cells sense chemical gradients in their environment and then move towards more favorable conditions. In chemotaxis, events at the receptors control autophosphorylation of the CheA histidine kinase, and the phosphohistidine is the substrate for the response regulator CheY, which catalyzes the transfer of the phosphoryl group to a conserved aspartate. The resulting CheY-P can interact with the switch mechanism in the motor. This interaction causes a change in behavior, such as in direction or speed of rotation of flagella.

Interactions and regulation (reference wiring, genes placed by orthology):
  Key: -> activation, -| inhibition, => induced expression, =| repressed expression, --- binding, -+- dissociation, ..> indirect effect, -/- lost interaction, ... state change.
  BAY15_1824 [cheA]/BAY15_1831 [cheA] -> BAY15_1825 [cheY]/BAY15_1833 [cheY]; BAY15_1815 [cheB]/BAY15_2262 [cheB]; BAY15_1879 [cheV] (phosphorylation)
  BAY15_1815 [cheB]/BAY15_2262 [cheB] -> BAY15_0070 [mcp] group (BAY15_0070 [mcp], BAY15_1818 [mcp], BAY15_1819 [mcp], BAY15_1823 [mcp], BAY15_1887 [mcp], BAY15_2240 [mcp], BAY15_2242 [mcp], BAY15_2506 [mcp], BAY15_3284 [mcp], BAY15_3366 [mcp]) (demethylation, inhibition)
  BAY15_0070 [mcp] group -> the complex of BAY15_1821 [cheW]/BAY15_1827 [cheW] + BAY15_1824 [cheA]/BAY15_1831 [cheA]
  BAY15_1825 [cheY]/BAY15_1833 [cheY] ..> the complex of BAY15_1845 [fliN]/BAY15_3585 [fliN] + BAY15_1846 [fliM] + BAY15_1852 [fliG]
  the complex of BAY15_1845 [fliN]/BAY15_3585 [fliN] + BAY15_1846 [fliM] + BAY15_1852 [fliG] ..> the complex of BAY15_0650 [motA]/BAY15_1830 [motA] + BAY15_0649 [motB]/BAY15_1829 [motB]
  BAY15_1816 [cheD] -> BAY15_0070 [mcp] group
  BAY15_1817 [cheR]/BAY15_2263 [cheR] -> BAY15_0070 [mcp] group (methylation, inhibition)
  BAY15_1832 [cheZ] -| BAY15_1825 [cheY]/BAY15_1833 [cheY] (dephosphorylation)
  BAY15_1845 [fliN]/BAY15_3585 [fliN] -| BAY15_1825 [cheY]/BAY15_1833 [cheY] (dephosphorylation)

Genes:
  BAY15_0070: transmembrane methyl-accepting chemotaxis protein I [K03406]
  BAY15_1818: chemotaxis protein [K03406]
  BAY15_1819: chemotaxis protein [K03406]
  BAY15_1823: chemotaxis protein [K03406]
  BAY15_1887: chemotaxis protein [K03406]
  BAY15_2240: methyl-accepting chemotaxis protein [K03406]
  BAY15_2242: chemotaxis protein [K03406]
  BAY15_2506: hypothetical protein [K03406]
  BAY15_3284: chemotaxis protein [K03406]
  BAY15_3366: hypothetical protein [K03406]
  BAY15_1824: chemotaxis protein [K03407; EC 2.7.13.3]
  BAY15_1831: chemotaxis protein [K03407; EC 2.7.13.3]
  BAY15_1821: chemotaxis protein [K03408]
  BAY15_1827: hypothetical protein [K03408]
  BAY15_1825: Fis family transcriptional regulator [K03413]
  BAY15_1833: chemotaxis protein CheY [K03413]
  BAY15_1832: chemotaxis protein [K03414]
  BAY15_1815: chemotaxis protein [K03412; EC 3.1.1.61, 3.5.1.44]
  BAY15_2262: chemotaxis protein CheB [K03412; EC 3.1.1.61, 3.5.1.44]
  BAY15_1879: chemotaxis protein [K03415]
  BAY15_1816: chemotaxis protein CheD [K03411; EC 3.5.1.44]
  BAY15_1817: chemotaxis protein CheR [K00575; EC 2.1.1.80]
  BAY15_2263: chemotaxis protein CheR [K00575; EC 2.1.1.80]
  BAY15_1852: flagellar motor switch protein FliG [K02410]
  BAY15_1846: flagellar motor switch protein FliM [K02416]
  BAY15_1845: flagellar motor switch protein FliN [K02417]
  BAY15_3585: hypothetical protein [K02417]
  BAY15_0650: flagellar motor protein MotA [K02556]
  BAY15_1830: flagellar motor protein [K02556]
  BAY15_0649: flagellar motor protein MotB [K02557]
  BAY15_1829: flagellar motor protein MotD [K02557]

Compounds on the reference map, across all species:
L-Aspartate; Dipeptide; D-Ribose; D-Galactose; Maltose; Serine

Related pathways:
  Flagellar assembly
